Organism: Hordeum vulgare
Source: MapMan bin assignment (PLAZA 5.0)

Component ARP4 (2):
Horvu_MOREX_5H01G523100, Horvu_MOREX_6H01G217000

Component YAF9 (1):
Horvu_MOREX_7H01G078900

Recruitment factor component SWC4 (1):
Horvu_MOREX_1H01G515200

MapMan bin: Chromatin organisation > post-translational histone modification > histone acetylation > NuA4 histone acetyltransferase complex > module shared with NuA4/SWR1 complexes
Identifier: 12.3.1.1.5
Parent bin: Chromatin organisation > post-translational histone modification > histone acetylation > NuA4 histone acetyltransferase complex
Child terms with annotated genes: Chromatin organisation > post-translational histone modification > histone acetylation > NuA4 histone acetyltransferase complex > module shared with NuA4/SWR1 complexes > component ARP4 (2); Chromatin organisation > post-translational histone modification > histone acetylation > NuA4 histone acetyltransferase complex > module shared with NuA4/SWR1 complexes > component YAF9 (1); Chromatin organisation > post-translational histone modification > histone acetylation > NuA4 histone acetyltransferase complex > module shared with NuA4/SWR1 complexes > recruitment factor component SWC4 (1)
